# Eva1b
Organism: Mus musculus (translated from human by orthology)
Identifier: Q8K2Y3
Protein name: Protein eva-1 homolog B

Regulation collected from pathway and interaction resources:
1. Binding partners, no direction known: Sgta [HuRI, IntAct; PMID 25416956, 32296183]